Organism: Bordetella genomosp. 5. Proteins placed by automatic annotation (unreviewed entries).

Member: long-chain-acyl-CoA dehydrogenase (EC 1.3.8.8); medium-chain acyl-CoA dehydrogenase (EC 1.3.8.7). Genes: fadE (CAL25_19820, A0A261TBA8), CAL25_17805 (A0A261TD34)
  a long-chain 2,3-saturated fatty acyl-CoA + oxidized [electron-transfer flavoprotein] + H(+) = a long-chain (2E)-enoyl-CoA + reduced [electron-transfer flavoprotein] [RHEA:17721]
  a medium-chain 2,3-saturated fatty acyl-CoA + oxidized [electron-transfer flavoprotein] + H(+) = a medium-chain (2E)-enoyl-CoA + reduced [electron-transfer flavoprotein] [RHEA:14477]
Member: 3-hydroxyacyl-CoA dehydrogenase (EC 1.1.1.35). Genes: CAL25_23615 (A0A261T279), CAL25_17815 (A0A261TAY5), CAL25_17825 (A0A261TBB4)
  a (3S)-3-hydroxyacyl-CoA + NAD(+) = a 3-oxoacyl-CoA + NADH + H(+) [RHEA:22432]

Pathway: fatty acid beta-oxidation (lipid metabolism) in Bordetella genomosp. 5.
